EMBL GEMs Xenorhabdus bovienii SS 2004: Glycerophospholipid metabolism (part 1 of 2)
Organism: Xenorhabdus bovienii SS 2004
173 reactions and 20 genes.
The model file names no subsystems; reactions are grouped by the subsystem or pathway that their identifiers have in BiGG, VMH, KEGG or MetaCyc, so a group may be only a fragment of its pathway.

- Dodecanoyl-ACP (n-C12:0ACP) + H+ + Phosphate -> Acyl carrier protein + Dodecanoly-phosphate (n-C12:0) in the cytosol. Acyl-(acyl carrier protein):phosphate acyltransferase (C12:0), encoded by acpP and WP_071822501.1.
- Dodecanoly-phosphate (n-C12:0) + Glycerol 3-phosphate -> 1-dodecanoyl-sn-glycerol 3-phosphate + H+ + Phosphate in the cytosol. Acyl-phosphate:glycerol-3-phosphate acyltransferase (C12:0), encoded by WP_012988323.1.
- 1-dodecanoyl-sn-glycerol 3-phosphate + Dodecanoyl-ACP (n-C12:0ACP) -> Acyl carrier protein + 1,2-didodecanoyl-sn-glycerol 3-phosphate in the cytosol. 1-tetradecanoyl-sn-glycerol 3-phosphate O-acyltransferase (n-C12:0) (EC 2.3.1.51), encoded by WP_012988302.1.
- CTP + H+ + 1,2-didodecanoyl-sn-glycerol 3-phosphate -> CDP-1,2-didodecanoylglycerol + Diphosphate in the cytosol. CDP-diacylglycerol synthetase (n-C12:0) (EC 2.7.7.41), encoded by WP_012987193.1 or WP_012990546.1.
- CDP-1,2-didodecanoylglycerol + Glycerol 3-phosphate -> CMP + H+ + Phosphatidylglycerophosphate (didodecanoyl, n-C12:0) in the cytosol. Phosphatidylglycerol synthase (n-C12:0) (EC 2.7.8.5), encoded by WP_012989089.1.
- H2O + Phosphatidylglycerophosphate (didodecanoyl, n-C12:0) -> Phosphatidylglycerol (didodecanoyl, n-C12:0) + Phosphate in the cytosol. Phosphatidylglycerol phosphate phosphatase (n-C14:0) (EC 3.1.3.27), encoded by pgpA.
- CDP-1,2-didodecanoylglycerol + L-Serine -> CMP + H+ + Phosphatidylserine (didodecanoyl, n-C12:0) in the cytosol. Phosphatidylserine syntase (n-C12:0) (EC 2.7.8.8), encoded by WP_012989624.1.
- H+ + Phosphatidylserine (didodecanoyl, n-C12:0) -> CO2 + Phosphatidylethanolamine (didodecanoyl, n-C12:0) in the cytosol. Phosphatidylserine decarboxylase (n-C12:0) (EC 4.1.1.65), encoded by WP_080516013.1.
- H2O + 1,2-didodecanoyl-sn-glycerol 3-phosphate -> 1,2-Diacyl-sn-glycerol (didodecanoyl, n-C12:0) + Phosphate in the cytosol. Phosphatidate phosphatase (n-C12:0), no gene assigned.
- 1,2-Diacyl-sn-glycerol (didodecanoyl, n-C12:0) + ATP -> ADP + H+ + 1,2-didodecanoyl-sn-glycerol 3-phosphate in the cytosol. Diacylglycerol kinase (n-C12:0), encoded by WP_012990286.1.
- Dodecanoly-phosphate (n-C12:0) + H2O -> Dodecanoate (n-C12:0) + 2 H+ + Phosphate in the cytosol. Acylphosphatase (C12:0), encoded by WP_012987338.1.
- 2-Acyl-sn-glycero-3-phosphoethanolamine (n-C12:0) + ATP + Dodecanoate (n-C12:0) -> AMP + Phosphatidylethanolamine (didodecanoyl, n-C12:0) + Diphosphate in the cytosol. 2-acyl-glycerophospho-ethanolamine acyltransferase (n-C12:0), encoded by WP_012990547.1 or WP_038199203.1 or WP_080516006.1.
- 2-Acyl-sn-glycero-3-phosphoglycerol (n-C12:0) + ATP + Dodecanoate (n-C12:0) -> AMP + Phosphatidylglycerol (didodecanoyl, n-C12:0) + Diphosphate in the cytosol. 2-acyl-glycerophospho-glycerol acyltransferase (n-C12:0), encoded by WP_012990547.1 or WP_038199203.1 or WP_080516006.1.
- H+ + Myristoyl-ACP (n-C14:0ACP) + Phosphate -> Acyl carrier protein + Tetradecanoyl-phosphate (n-C14:0) in the cytosol. Acyl-(acyl carrier protein):phosphate acyltransferase (C14:0), encoded by acpP and WP_071822501.1.
- Glycerol 3-phosphate + Tetradecanoyl-phosphate (n-C14:0) -> 1-tetradecanoyl-sn-glycerol 3-phosphate + H+ + Phosphate in the cytosol. Acyl-phosphate:glycerol-3-phosphate acyltransferase (C14:0), encoded by WP_012988323.1.
- 1-tetradecanoyl-sn-glycerol 3-phosphate + Myristoyl-ACP (n-C14:0ACP) -> Acyl carrier protein + 1,2-ditetradecanoyl-sn-glycerol 3-phosphate in the cytosol. 1-tetradecanoyl-sn-glycerol 3-phosphate O-acyltransferase (n-C14:0) (EC 2.3.1.51), encoded by WP_012988302.1.
- CTP + H+ + 1,2-ditetradecanoyl-sn-glycerol 3-phosphate -> CDP-1,2-ditetradecanoylglycerol + Diphosphate in the cytosol. CDP-diacylglycerol synthetase (n-C14:0) (EC 2.7.7.41), encoded by WP_012987193.1 or WP_012990546.1.
- CDP-1,2-ditetradecanoylglycerol + Glycerol 3-phosphate -> CMP + H+ + Phosphatidylglycerophosphate (ditetradecanoyl, n-C14:0) in the cytosol. Phosphatidylglycerol synthase (n-C14:0), encoded by WP_012989089.1.
- H2O + Phosphatidylglycerophosphate (ditetradecanoyl, n-C14:0) -> Phosphatidylglycerol (ditetradecanoyl, n-C14:0) + Phosphate in the cytosol. Phosphatidylglycerol phosphate phosphatase (n-C14:0), encoded by pgpA.
- CDP-1,2-ditetradecanoylglycerol + L-Serine -> CMP + H+ + Phosphatidylserine (ditetradecanoyl, n-C14:0) in the cytosol. Phosphatidylserine syntase (n-C14:0), encoded by WP_012989624.1.
- H+ + Phosphatidylserine (ditetradecanoyl, n-C14:0) -> CO2 + Phosphatidylethanolamine (ditetradecanoyl, n-C14:0) in the cytosol. Phosphatidylserine decarboxylase (n-C14:0), encoded by WP_080516013.1.
- H2O + 1,2-ditetradecanoyl-sn-glycerol 3-phosphate -> 1,2-Diacyl-sn-glycerol (ditetradecanoyl, n-C14:0) + Phosphate in the cytosol. Phosphatidate phosphatase (n-C14:0), no gene assigned.
- 1,2-Diacyl-sn-glycerol (ditetradecanoyl, n-C14:0) + ATP -> ADP + H+ + 1,2-ditetradecanoyl-sn-glycerol 3-phosphate in the cytosol. Diacylglycerol kinase (n-C14:0), encoded by WP_012990286.1.
- H2O + Tetradecanoyl-phosphate (n-C14:0) -> 2 H+ + Phosphate + Tetradecanoate (n-C14:0) in the cytosol. Acylphosphatase (C14:0), encoded by WP_012987338.1.
- 2-Acyl-sn-glycero-3-phosphoethanolamine (n-C14:0) + ATP + Tetradecanoate (n-C14:0) -> AMP + Phosphatidylethanolamine (ditetradecanoyl, n-C14:0) + Diphosphate in the cytosol. 2-acyl-glycerophospho-ethanolamine acyltransferase (n-C14:0), encoded by WP_012990547.1 or WP_038199203.1 or WP_080516006.1.
- 2-Acyl-sn-glycero-3-phosphoglycerol (n-C14:0) + ATP + Tetradecanoate (n-C14:0) -> AMP + Phosphatidylglycerol (ditetradecanoyl, n-C14:0) + Diphosphate in the cytosol. 2-acyl-glycerophospho-glycerol acyltransferase (n-C14:0), encoded by WP_012990547.1 or WP_038199203.1 or WP_080516006.1.
- H+ + Phosphate + Cis-tetradec-7-enoyl-[acyl-carrier protein] (n-C14:1) -> Acyl carrier protein + Tetradecanoyl-phosphate (n-C14:1) in the cytosol. Acyl-(acyl carrier protein):phosphate acyltransferase (C14:1), encoded by acpP and WP_071822501.1.
- Glycerol 3-phosphate + Tetradecanoyl-phosphate (n-C14:1) -> 1-tetradec-7-enoyl-sn-glycerol 3-phosphate + H+ + Phosphate in the cytosol. Acyl-phosphate:glycerol-3-phosphate acyltransferase (C14:1), encoded by WP_012988323.1.
- 1-tetradec-7-enoyl-sn-glycerol 3-phosphate + Cis-tetradec-7-enoyl-[acyl-carrier protein] (n-C14:1) -> Acyl carrier protein + 1,2-ditetradec-7-enoyl-sn-glycerol 3-phosphate in the cytosol. 1-tetradec-7-enoyl-sn-glycerol 3-phosphate O-acyltransferase (n-C14:1) (EC 2.3.1.51), encoded by WP_012988302.1.
- CTP + H+ + 1,2-ditetradec-7-enoyl-sn-glycerol 3-phosphate -> CDP-1,2-ditetradec-7-enoylglycerol + Diphosphate in the cytosol. CDP-diacylglycerol synthetase (n-C14:1) (EC 2.7.7.41), encoded by WP_012987193.1 or WP_012990546.1.
- CDP-1,2-ditetradec-7-enoylglycerol + Glycerol 3-phosphate -> CMP + H+ + Phosphatidylglycerophosphate (ditetradec-7-enoyl, n-C14:1) in the cytosol. Phosphatidylglycerol synthase (n-C14:1), encoded by WP_012989089.1.
- H2O + Phosphatidylglycerophosphate (ditetradec-7-enoyl, n-C14:1) -> Phosphatidylglycerol (ditetradec-7-enoyl, n-C14:1) + Phosphate in the cytosol. Phosphatidylglycerol phosphate phosphatase (n-C14:1), encoded by pgpA.
- CDP-1,2-ditetradec-7-enoylglycerol + L-Serine -> CMP + H+ + Phosphatidylserine (ditetradec-7-enoyl, n-C14:1) in the cytosol. Phosphatidylserine syntase (n-C14:1), encoded by WP_012989624.1.
- H+ + Phosphatidylserine (ditetradec-7-enoyl, n-C14:1) -> CO2 + Phosphatidylethanolamine (ditetradec-7-enoyl, n-C14:1) in the cytosol. Phosphatidylserine decarboxylase (n-C14:1), encoded by WP_080516013.1.
- H2O + 1,2-ditetradec-7-enoyl-sn-glycerol 3-phosphate -> 1,2-Diacyl-sn-glycerol (ditetradec-7-enoyl, n-C14:1) + Phosphate in the cytosol. Phosphatidate phosphatase (n-C14:1), no gene assigned.
- 1,2-Diacyl-sn-glycerol (ditetradec-7-enoyl, n-C14:1) + ATP -> ADP + H+ + 1,2-ditetradec-7-enoyl-sn-glycerol 3-phosphate in the cytosol. Diacylglycerol kinase (n-C14:1), encoded by WP_012990286.1.
- H2O + Tetradecanoyl-phosphate (n-C14:1) -> 2 H+ + Phosphate + Tetradecenoate (n-C14:1) in the cytosol. Acylphosphatase (C14:1), encoded by WP_012987338.1.
- 2-Acyl-sn-glycero-3-phosphoethanolamine (n-C14:1) + ATP + Tetradecenoate (n-C14:1) -> AMP + Phosphatidylethanolamine (ditetradec-7-enoyl, n-C14:1) + Diphosphate in the cytosol. 2-acyl-glycerophospho-ethanolamine acyltransferase (n-C14:1), encoded by WP_012990547.1 or WP_038199203.1 or WP_080516006.1.
- 2-Acyl-sn-glycero-3-phosphoglycerol (n-C14:1) + ATP + Tetradecenoate (n-C14:1) -> AMP + Phosphatidylglycerol (ditetradec-7-enoyl, n-C14:1) + Diphosphate in the cytosol. 2-acyl-glycerophospho-glycerol acyltransferase (n-C14:1), encoded by WP_012990547.1 or WP_038199203.1 or WP_080516006.1.
- H+ + Palmitoyl-ACP (n-C16:0ACP) + Phosphate -> Acyl carrier protein + Hexadecanoyl-phosphate (n-C16:0) in the cytosol. Acyl-(acyl carrier protein):phosphate acyltransferase (C16:0), encoded by acpP and WP_071822501.1.
- Glycerol 3-phosphate + Hexadecanoyl-phosphate (n-C16:0) -> 1-hexadecanoyl-sn-glycerol 3-phosphate + H+ + Phosphate in the cytosol. Acyl-phosphate:glycerol-3-phosphate acyltransferase (C16:0), encoded by WP_012988323.1.
- 1-hexadecanoyl-sn-glycerol 3-phosphate + Palmitoyl-ACP (n-C16:0ACP) -> Acyl carrier protein + 1,2-dihexadecanoyl-sn-glycerol 3-phosphate in the cytosol. 1-hexadecanoyl-sn-glycerol 3-phosphate O-acyltransferase (n-C16:0) (EC 2.3.1.51), encoded by WP_012988302.1.
- CTP + H+ + 1,2-dihexadecanoyl-sn-glycerol 3-phosphate -> CDP-1,2-dihexadecanoylglycerol + Diphosphate in the cytosol. CDP-diacylglycerol synthetase (n-C16:0) (EC 2.7.7.41), encoded by WP_012987193.1 or WP_012990546.1.
- CDP-1,2-dihexadecanoylglycerol + Myo-Inositol -> CMP + H+ + Phosphatidyl 1D myo inositol in the cytosol. CDPPT160, no gene assigned.
- CDP-1,2-dihexadecanoylglycerol + Glycerol 3-phosphate -> CMP + H+ + Phosphatidylglycerophosphate (dihexadecanoyl, n-C16:0) in the cytosol. Phosphatidylglycerol synthase (n-C16:0) (EC 2.7.8.5), encoded by WP_012989089.1.
- H2O + Phosphatidylglycerophosphate (dihexadecanoyl, n-C16:0) -> Phosphatidylglycerol (dihexadecanoyl, n-C16:0) + Phosphate in the cytosol. Phosphatidylglycerol phosphate phosphatase (n-C16:0) (EC 3.1.3.27), encoded by pgpA.
- CDP-1,2-dihexadecanoylglycerol + L-Serine -> CMP + H+ + Phosphatidylserine (dihexadecanoyl, n-C16:0) in the cytosol. Phosphatidylserine syntase (n-C16:0) (EC 2.7.8.8), encoded by WP_012989624.1.
- H+ + Phosphatidylserine (dihexadecanoyl, n-C16:0) -> CO2 + Phosphatidylethanolamine (dihexadecanoyl, n-C16:0) in the cytosol. Phosphatidylserine decarboxylase (n-C16:0) (EC 4.1.1.65), encoded by WP_080516013.1.
- H2O + Hexadecanoyl-phosphate (n-C16:0) -> 2 H+ + Hexadecanoate (n-C16:0) + Phosphate in the cytosol. Acylphosphatase (C16:0), encoded by WP_012987338.1.
- 2-Acyl-sn-glycero-3-phosphoethanolamine (n-C16:0) + ATP + Hexadecanoate (n-C16:0) -> AMP + Phosphatidylethanolamine (dihexadecanoyl, n-C16:0) + Diphosphate in the cytosol. 2-acyl-glycerophospho-ethanolamine acyltransferase (n-C16:0) (EC 2.3.1.40), encoded by WP_012990547.1 or WP_038199203.1 or WP_080516006.1.
- 2-Acyl-sn-glycero-3-phosphoglycerol (n-C16:0) + ATP + Hexadecanoate (n-C16:0) -> AMP + Phosphatidylglycerol (dihexadecanoyl, n-C16:0) + Diphosphate in the cytosol. 2-acyl-glycerophospho-glycerol acyltransferase (n-C16:0), encoded by WP_012990547.1 or WP_038199203.1 or WP_080516006.1.
- H+ + Cis-hexadec-9-enoyl-[acyl-carrier protein] (n-C16:1) + Phosphate -> Acyl carrier protein + Hexadecanoyl-phosphate (n-C16:1) in the cytosol. Acyl-(acyl carrier protein):phosphate acyltransferase (C16:1), encoded by acpP and WP_071822501.1.
- Glycerol 3-phosphate + Hexadecanoyl-phosphate (n-C16:1) -> 1-hexadec-9-enoyl-sn-glycerol 3-phosphate + H+ + Phosphate in the cytosol. Acyl-phosphate:glycerol-3-phosphate acyltransferase (C16:1), encoded by WP_012988323.1.
- 1-hexadec-9-enoyl-sn-glycerol 3-phosphate + Cis-hexadec-9-enoyl-[acyl-carrier protein] (n-C16:1) -> Acyl carrier protein + 1,2-dihexadec-9-enoyl-sn-glycerol 3-phosphate in the cytosol. 1-hexadec-7-enoyl-sn-glycerol 3-phosphate O-acyltransferase (n-C16:1) (EC 2.3.1.51), encoded by WP_012988302.1.
- CTP + H+ + 1,2-dihexadec-9-enoyl-sn-glycerol 3-phosphate -> CDP-1,2-dihexadec-9-enoylglycerol + Diphosphate in the cytosol. CDP-diacylglycerol synthetase (n-C16:1) (EC 2.7.7.41), encoded by WP_012987193.1 or WP_012990546.1.
- CDP-1,2-dihexadec-9-enoylglycerol + Glycerol 3-phosphate -> CMP + H+ + Phosphatidylglycerophosphate (dihexadec-9-enoyl, n-C16:1) in the cytosol. Phosphatidylglycerol synthase (n-C16:1) (EC 2.7.8.5), encoded by WP_012989089.1.
- H2O + Phosphatidylglycerophosphate (dihexadec-9-enoyl, n-C16:1) -> Phosphatidylglycerol (dihexadec-9-enoyl, n-C16:1) + Phosphate in the cytosol. Phosphatidylglycerol phosphate phosphatase (n-C16:1) (EC 3.1.3.27), encoded by pgpA.
- CDP-1,2-dihexadec-9-enoylglycerol + L-Serine -> CMP + H+ + Phosphatidylserine (dihexadec-9-enoyl, n-C16:1) in the cytosol. Phosphatidylserine syntase (n-C16:1) (EC 2.7.8.8), encoded by WP_012989624.1.
- H+ + Phosphatidylserine (dihexadec-9-enoyl, n-C16:1) -> CO2 + Phosphatidylethanolamine (dihexadec-9enoyl, n-C16:1) in the cytosol. Phosphatidylserine decarboxylase (n-C16:1) (EC 4.1.1.65), encoded by WP_080516013.1.
- H2O + 1,2-dihexadec-9-enoyl-sn-glycerol 3-phosphate -> 1,2-Diacyl-sn-glycerol (dihexadec-9-enoyl, n-C16:1) + Phosphate in the cytosol. Phosphatidate phosphatase (n-C16:1), no gene assigned.
- 1,2-Diacyl-sn-glycerol (dihexadec-9-enoyl, n-C16:1) + ATP -> ADP + H+ + 1,2-dihexadec-9-enoyl-sn-glycerol 3-phosphate in the cytosol. Diacylglycerol kinase (n-C16:1), encoded by WP_012990286.1.
- H2O + Hexadecanoyl-phosphate (n-C16:1) -> 2 H+ + Hexadecenoate (n-C16:1) + Phosphate in the cytosol. Acylphosphatase (C16:1), encoded by WP_012987338.1.
- 2-Acyl-sn-glycero-3-phosphoethanolamine (n-C16:1) + ATP + Hexadecenoate (n-C16:1) -> AMP + Phosphatidylethanolamine (dihexadec-9enoyl, n-C16:1) + Diphosphate in the cytosol. 2-acyl-glycerophospho-ethanolamine acyltransferase (n-C16:1), encoded by WP_012990547.1 or WP_038199203.1 or WP_080516006.1.
- 2-Acyl-sn-glycero-3-phosphoglycerol (n-C16:1) + ATP + Hexadecenoate (n-C16:1) -> AMP + Phosphatidylglycerol (dihexadec-9-enoyl, n-C16:1) + Diphosphate in the cytosol. 2-acyl-glycerophospho-glycerol acyltransferase (n-C16:1), encoded by WP_012990547.1 or WP_038199203.1 or WP_080516006.1.
- H+ + Octadecanoyl-ACP (n-C18:0ACP) + Phosphate -> Acyl carrier protein + Octadecanoyl-phosphate (n-C18:0) in the cytosol. Acyl-(acyl carrier protein):phosphate acyltransferase (C18:0), encoded by acpP and WP_071822501.1.
- Glycerol 3-phosphate + Octadecanoyl-phosphate (n-C18:0) -> 1-octadecanoyl-sn-glycerol 3-phosphate + H+ + Phosphate in the cytosol. Acyl-phosphate:glycerol-3-phosphate acyltransferase (C18:0), encoded by WP_012988323.1.
- 1-octadecanoyl-sn-glycerol 3-phosphate + Octadecanoyl-ACP (n-C18:0ACP) -> Acyl carrier protein + 1,2-dioctadecanoyl-sn-glycerol 3-phosphate in the cytosol. 1-octadecanoyl-sn-glycerol 3-phosphate O-acyltransferase (n-C18:0) (EC 2.3.1.51), encoded by WP_012988302.1.
- CTP + H+ + 1,2-dioctadecanoyl-sn-glycerol 3-phosphate -> CDP-1,2-dioctadecanoylglycerol + Diphosphate in the cytosol. CDP-diacylglycerol synthetase (n-C18:0) (EC 2.7.7.41), encoded by WP_012987193.1 or WP_012990546.1.
- CDP-1,2-dioctadecanoylglycerol + Glycerol 3-phosphate -> CMP + H+ + Phosphatidylglycerophosphate (dioctadecanoyl, n-C18:0) in the cytosol. Phosphatidylglycerol synthase (n-C18:0) (EC 2.7.8.5), encoded by WP_012989089.1.
- H2O + Phosphatidylglycerophosphate (dioctadecanoyl, n-C18:0) -> Phosphatidylglycerol (dioctadecanoyl, n-C18:0) + Phosphate in the cytosol. Phosphatidylglycerol phosphate phosphatase (n-C18:0) (EC 3.1.3.27), encoded by pgpA.
- CDP-1,2-dioctadecanoylglycerol + L-Serine -> CMP + H+ + Phosphatidylserine (dioctadecanoyl, n-C18:0) in the cytosol. Phosphatidylserine syntase (n-C18:0) (EC 2.7.8.8), encoded by WP_012989624.1.
- H+ + Phosphatidylserine (dioctadecanoyl, n-C18:0) -> CO2 + Phosphatidylethanolamine (dioctadecanoyl, n-C18:0) in the cytosol. Phosphatidylserine decarboxylase (n-C18:0) (EC 4.1.1.65), encoded by WP_080516013.1.
- H2O + 1,2-dioctadecanoyl-sn-glycerol 3-phosphate -> 1,2-Diacyl-sn-glycerol (dioctadecanoyl, n-C18:0) + Phosphate in the cytosol. Phosphatidate phosphatase (n-C18:0), no gene assigned.
- 1,2-Diacyl-sn-glycerol (dioctadecanoyl, n-C18:0) + ATP -> ADP + H+ + 1,2-dioctadecanoyl-sn-glycerol 3-phosphate in the cytosol. Diacylglycerol kinase (n-C18:0), encoded by WP_012990286.1.
- H2O + Octadecanoyl-phosphate (n-C18:0) -> 2 H+ + Octadecanoate (n-C18:0) + Phosphate in the cytosol. Acylphosphatase (C18:0), encoded by WP_012987338.1.
- 2-Acyl-sn-glycero-3-phosphoethanolamine (n-C18:0) + ATP + Octadecanoate (n-C18:0) -> AMP + Phosphatidylethanolamine (dioctadecanoyl, n-C18:0) + Diphosphate in the cytosol. 2-acyl-glycerophospho-ethanolamine acyltransferase (n-C18:0) (EC 2.3.1.40), encoded by WP_012990547.1 or WP_038199203.1 or WP_080516006.1.
- 2-Acyl-sn-glycero-3-phosphoglycerol (n-C18:0) + ATP + Octadecanoate (n-C18:0) -> AMP + Phosphatidylglycerol (dioctadecanoyl, n-C18:0) + Diphosphate in the cytosol. 2-acyl-glycerophospho-glycerol acyltransferase (n-C18:0), encoded by WP_012990547.1 or WP_038199203.1 or WP_080516006.1.
- H+ + Cis-octadec-11-enoyl-[acyl-carrier protein] (n-C18:1) + Phosphate -> Acyl carrier protein + Octadecanoyl-phosphate (n-C18:1) in the cytosol. Acyl-(acyl carrier protein):phosphate acyltransferase (C18:1), encoded by acpP and WP_071822501.1.
- Glycerol 3-phosphate + Octadecanoyl-phosphate (n-C18:1) -> 1-octadec-11-enoyl-sn-glycerol 3-phosphate + H+ + Phosphate in the cytosol. Acyl-phosphate:glycerol-3-phosphate acyltransferase (C18:1), encoded by WP_012988323.1.
- 1-octadec-11-enoyl-sn-glycerol 3-phosphate + Cis-octadec-11-enoyl-[acyl-carrier protein] (n-C18:1) -> Acyl carrier protein + 1,2-dioctadec-11-enoyl-sn-glycerol 3-phosphate in the cytosol. 1-octadec-7-enoyl-sn-glycerol 3-phosphate O-acyltransferase (n-C18:1) (EC 2.3.1.51), encoded by WP_012988302.1.
- CTP + H+ + 1,2-dioctadec-11-enoyl-sn-glycerol 3-phosphate -> CDP-1,2-dioctadec-11-enoylglycerol + Diphosphate in the cytosol. CDP-diacylglycerol synthetase (n-C18:1) (EC 2.7.7.41), encoded by WP_012987193.1 or WP_012990546.1.
- CDP-1,2-dioctadec-11-enoylglycerol + Glycerol 3-phosphate -> CMP + H+ + Phosphatidylglycerophosphate (dioctadec-11-enoyl, n-C18:1) in the cytosol. Phosphatidylglycerol synthase (n-C18:1) (EC 2.7.8.5), encoded by WP_012989089.1.
- H2O + Phosphatidylglycerophosphate (dioctadec-11-enoyl, n-C18:1) -> Phosphatidylglycerol (dioctadec-11-enoyl, n-C18:1) + Phosphate in the cytosol. Phosphatidylglycerol phosphate phosphatase (n-C18:1) (EC 3.1.3.27), encoded by pgpA.
- CDP-1,2-dioctadec-11-enoylglycerol + L-Serine -> CMP + H+ + Phosphatidylserine (dioctadec-11-enoyl, n-C18:1) in the cytosol. Phosphatidylserine syntase (n-C18:1) (EC 2.7.8.8), encoded by WP_012989624.1.
- H+ + Phosphatidylserine (dioctadec-11-enoyl, n-C18:1) -> CO2 + Phosphatidylethanolamine (dioctadec-11-enoyl, n-C18:1) in the cytosol. Phosphatidylserine decarboxylase (n-C18:1) (EC 4.1.1.65), encoded by WP_080516013.1.
- H2O + 1,2-dioctadec-11-enoyl-sn-glycerol 3-phosphate -> 1,2-Diacyl-sn-glycerol (dioctadec-11-enoyl, n-C18:1) + Phosphate in the cytosol. Phosphatidate phosphatase (n-C18:1), no gene assigned.
- 1,2-Diacyl-sn-glycerol (dioctadec-11-enoyl, n-C18:1) + ATP -> ADP + H+ + 1,2-dioctadec-11-enoyl-sn-glycerol 3-phosphate in the cytosol. Diacylglycerol kinase (n-C18:1), encoded by WP_012990286.1.